Organism: Nitrospira japonica. Proteins placed by automatic annotation (unreviewed entries).

Sub-pathway: thiamine phosphate from 4-amino-2-methyl-5-diphosphomethylpyrimidine and 4-methyl-5-(2-phosphoethyl)-thiazole
Step 1 of 1: thiamine phosphate synthase (EC 2.5.1.3). Genes: thiE (NSJP_0048, A0A1W1HZN6), thiE (NSJP_3412, A0A1W1I9N5)
  4-methyl-5-(2-phosphooxyethyl)-thiazole + 4-amino-2-methyl-5-(diphosphooxymethyl)pyrimidine + H(+) = thiamine phosphate + diphosphate [RHEA:22328]
  2-[(2R,5Z)-2-carboxy-4-methylthiazol-5(2H)-ylidene]ethyl phosphate + 4-amino-2-methyl-5-(diphosphooxymethyl)pyrimidine + 2 H(+) = thiamine phosphate + CO2 + diphosphate [RHEA:47844]
  2-(2-carboxy-4-methylthiazol-5-yl)ethyl phosphate + 4-amino-2-methyl-5-(diphosphooxymethyl)pyrimidine + 2 H(+) = thiamine phosphate + CO2 + diphosphate [RHEA:47848]

Sub-pathway: thiamine diphosphate from thiamine phosphate
Step 1 of 1: thiamine-phosphate kinase (EC 2.7.4.16). Genes: thiL (NSJP_0025, A0A1W1HZQ4)
  thiamine phosphate + ATP = thiamine diphosphate + ADP [RHEA:15913]

Not placed at a step:
Member: tRNA uracil 4-sulfurtransferase (EC 2.8.1.4). Genes: thiI (NSJP_2123, A0A1W1I5P2)
  [ThiI sulfur-carrier protein]-S-sulfanyl-L-cysteine + a uridine in tRNA + 2 reduced [2Fe-2S]-[ferredoxin] + ATP + H(+) = [ThiI sulfur-carrier protein]-L-cysteine + a 4-thiouridine in tRNA + 2 oxidized [2Fe-2S]-[ferredoxin] + AMP + diphosphate [RHEA:24176]
  [ThiS sulfur-carrier protein]-C-terminal Gly-Gly-AMP + S-sulfanyl-L-cysteinyl-[cysteine desulfurase] + AH2 = [ThiS sulfur-carrier protein]-C-terminal-Gly-aminoethanethioate + L-cysteinyl-[cysteine desulfurase] + A + AMP + 2 H(+) [RHEA:43340]
Member: phosphomethylpyrimidine synthase (EC 4.1.99.17). Genes: thiC (NSJP_2080, A0A1W1I5G6)
  5-amino-1-(5-phospho-beta-D-ribosyl)imidazole + S-adenosyl-L-methionine = 4-amino-2-methyl-5-(phosphooxymethyl)pyrimidine + CO + 5'-deoxyadenosine + formate + L-methionine + 3 H(+) [RHEA:24840]
Member: thiazole synthase (EC 2.8.1.10). Genes: thiG (NSJP_0049, A0A1W1HZP8)
  [ThiS sulfur-carrier protein]-C-terminal-Gly-aminoethanethioate + 2-iminoacetate + 1-deoxy-D-xylulose 5-phosphate = [ThiS sulfur-carrier protein]-C-terminal Gly-Gly + 2-[(2R,5Z)-2-carboxy-4-methylthiazol-5(2H)-ylidene]ethyl phosphate + 2 H2O + H(+) [RHEA:26297]
Member: aminopyrimidine aminohydrolase (EC 3.5.99.2). Genes: NSJP_2178 (A0A1W1I5T2)
  4-amino-5-aminomethyl-2-methylpyrimidine + H2O = 4-amino-5-hydroxymethyl-2-methylpyrimidine + NH4(+) [RHEA:31799]
  thiamine + H2O = 5-(2-hydroxyethyl)-4-methylthiazole + 4-amino-5-hydroxymethyl-2-methylpyrimidine + H(+) [RHEA:17509]
Member: sulfide-dependent adenosine diphosphate thiazole synthase (EC 2.4.2.59). Genes: thi4 (NSJP_2079, A0A1W1I5N1)
  hydrogen sulfide + glycine + NAD(+) = ADP-5-ethyl-4-methylthiazole-2-carboxylate + nicotinamide + 3 H2O + H(+) [RHEA:55704]

Pathway: thiamine diphosphate biosynthesis (cofactor biosynthesis) in Nitrospira japonica.
